# External stimuli response > pathogen > effector-triggered immunity (ETI) network > RIN4-RPM1 immune signalling > CC-NLR-type effector receptor (RPM1)

Organism: Populus trichocarpa
Source: MapMan bin assignment (PLAZA 5.0)

Genes assigned to this bin (1):
- LOC7481468 (disease resistance protein RPM1)

Identifier: 26.9.2.2.1
Parent bin: External stimuli response > pathogen > effector-triggered immunity (ETI) network > RIN4-RPM1 immune signalling
